# Degradation of flavonoids - Nocardioides anomalus
KEGG pathway nano00946
Organism: Nocardioides anomalus (Prokaryotes > Bacteria > Actinomycetota > Nocardioides)
Projected from a reference pathway through KEGG orthologs, so not all of it need apply to this organism.
Only part of this genome's gene assignments is listed here.
Class: Metabolism > Biosynthesis of other secondary metabolites

Reactions
* Daidzin => Daidzein. Daidzin + H2O <=> Daidzein + beta-D-Glucose (R13051, EC 3.2.1.21). Catalysed by beta-glucosidase: G5V58_01750, G5V58_05825; beta-glucosidase: G5V58_18485, G5V58_22225.
* Genistin => Genistein. Genistin + H2O <=> Genistein + beta-D-Glucose (R13052, EC 3.2.1.21). Catalysed by beta-glucosidase: G5V58_01750, G5V58_05825; beta-glucosidase: G5V58_18485, G5V58_22225.
* Isoquercitrin => Quercetin. Isoquercitrin + H2O <=> Quercetin + beta-D-Glucose (R13065, EC 3.2.1.21). Catalysed by beta-glucosidase: G5V58_01750, G5V58_05825; beta-glucosidase: G5V58_18485, G5V58_22225.
* Naringenin 7-O-beta-D-glucoside => Naringenin. Naringenin 7-O-beta-D-glucoside + H2O <=> Naringenin + beta-D-Glucose (R13081, EC 3.2.1.21). Catalysed by beta-glucosidase: G5V58_01750, G5V58_05825; beta-glucosidase: G5V58_18485, G5V58_22225.
